A KEGG organism pathway
Organism: Aedes aegypti (yellow fever mosquito) (Eukaryotes > Animals > Insects > Diptera)
Genes are placed on KEGG's reference pathway by orthology. The organism may not use every step.

## Reactions
  Dolichyl phosphate D-mannose + [Protein]-L-serine => (Man)1 (Ser/Thr)1. Dolichyl phosphate D-mannose + [Protein]-L-serine <=> Dolichyl phosphate + G13027 (R07620, EC 2.4.1.109). Catalysed by dolichyl-phosphate-mannose-protein mannosyltransferase: rt (5567188), twisted (5578528).
  (GalNAc)1 (GlcNAc)1 (Man)1 (Rib-ol)1 (P)2 (Ser/Thr)1 => (GalNAc)1 (GlcNAc)1 (Man)1 (Rib-ol)2 (P)3 (Ser/Thr)1. G13093 + CDP-ribitol <=> G13094 + CMP (R12295, EC 2.7.8.-). Catalysed by fukutin-related protein: 5574679.
  (GalNAc)1 (GlcNAc)1 (Man)1 (Rib-ol)2 (Xyl)1 (P)3 (Ser/Thr)1 => (GalNAc)1 (GlcA)1 (GlcNAc)1 (Man)1 (Rib-ol)2 (Xyl)1 (P)3 (Ser/Thr)1. G13095 + UDP-D-glucuronate <=> G13096 + UDP (R12296, EC 2.4.1.-). Catalysed by beta-1,4-glucuronyltransferase 1: 5568204.

The pathway described above: Mannose type O-glycan biosynthesis - Aedes aegypti (yellow fever mosquito)
KEGG pathway aag00515
Class: Metabolism > Glycan biosynthesis and metabolism

Biosynthesis of mammalian O-mannosyl glycans is initiated by the transfer of mannose from mannose-P-Dol to serine or threonine residue, followed by extensions with N-acetylglucosamine (GlcNAc) and galactose (Gal) to generate core M1, M2 and M3 glycans. Core M1 and M2 glycans can then be further attached by fucose residues, sialic acid terminals and sulfatded glucuroinc acid terminals. Core M3 glycan is involved in the synthesis of alpha-dystroglycan, a heavily glycosylated protein found in muscle and brain tissues. Core M3 glycan contains a tandem repeat of ribitol 5-phosphate (Rbo5P) and -alpha3-GlcA-beta3-Xyl- repeating structures. Defects of genes encoding core glycans and modified core M3 glycans are associated with various congenital diseases, such as muscular dystrophies caused by reduced O-mannosylation of alpha-dystroglycan in skeletal muscles.
